A KEGG organism pathway
Organism: Mycolicibacterium chubuense (Prokaryotes > Bacteria > Actinomycetota > Mycolicibacterium)
Genes are placed on KEGG's reference pathway by orthology. The organism may not use every step.

[Reaction sequence 1 (genes listed for only part of it)]
(1) Chorismate <=> Isochorismate (R01717, EC 5.4.4.2). Catalysed by isochorismate synthase: Mycch_1401.
(2) Isochorismate => 2-Succinyl-5-enolpyruvyl-6-hydroxy-3-cyclohexene-1-carboxylate. Isochorismate + 2-Oxoglutarate <=> 2-Succinyl-5-enolpyruvyl-6-hydroxy-3-cyclohexene-1-carboxylate + CO2 (R08165, EC 2.2.1.9). Catalysed by 2-succinyl-5-enolpyruvyl-6-hydroxy-3-cyclohexene-1-carboxylate synthase: Mycch_0694.
(3) 2-Succinyl-5-enolpyruvyl-6-hydroxy-3-cyclohexene-1-carboxylate => (1R,6R)-6-Hydroxy-2-succinylcyclohexa-2,4-diene-1-carboxylate. Reaction R08166. No gene is listed for this step.
(4) (1R,6R)-6-Hydroxy-2-succinylcyclohexa-2,4-diene-1-carboxylate => 2-Succinylbenzoate. 2-Succinylbenzoate + H2O <=> (1R,6R)-6-Hydroxy-2-succinylcyclohexa-2,4-diene-1-carboxylate (R04031, EC 4.2.1.113). Catalysed by o-succinylbenzoate synthase: Mycch_0690, Mycch_2898.
(5) 2-Succinylbenzoate => 2-Succinylbenzoyl-CoA. ATP + 2-Succinylbenzoate + CoA <=> AMP + Diphosphate + 2-Succinylbenzoyl-CoA (R04030, EC 6.2.1.26). Catalysed by o-succinylbenzoate---CoA ligase: Mycch_0667.
(6) 2-Succinylbenzoyl-CoA <=> 1,4-Dihydroxy-2-naphthoyl-CoA. 2-Succinylbenzoyl-CoA <=> 1,4-Dihydroxy-2-naphthoyl-CoA + H2O (R07263, EC 4.1.3.36). Catalysed by naphthoate synthase: Mycch_0675.
(7) 1,4-Dihydroxy-2-naphthoyl-CoA => 1,4-Dihydroxy-2-naphthoate. 1,4-Dihydroxy-2-naphthoyl-CoA + H2O <=> 1,4-Dihydroxy-2-naphthoate + CoA (R07262, EC 3.1.2.28). Catalysed by 1,4-dihydroxy-2-naphthoyl-CoA hydrolase: Mycch_2795.
(8) 1,4-Dihydroxy-2-naphthoate + all-trans-Polyprenyl diphosphate => Demethylmenaquinol. all-trans-Polyprenyl diphosphate + 1,4-Dihydroxy-2-naphthoate <=> Demethylmenaquinol + Diphosphate + CO2 (R10757, EC 2.5.1.74). Catalysed by 1,4-dihydroxy-2-naphthoate polyprenyltransferase: Mycch_0652.
(9) Demethylmenaquinol => Menaquinol. Demethylmenaquinol + S-Adenosyl-L-methionine <=> Menaquinol + S-Adenosyl-L-homocysteine (R09736, EC 2.1.1.163). Catalysed by demethylmenaquinone methyltransferase / 2-methoxy-6-polyprenyl-1,4-benzoquinol methylase: Mycch_0704.

[Further reactions]
- 2-Methoxy-6-all-trans-polyprenyl-1,4-benzoquinol => 5-Methoxy-2-methyl-3-(all-trans-polyprenyl)benzene-1,4-diol. S-Adenosyl-L-methionine + 2-Methoxy-6-all-trans-polyprenyl-1,4-benzoquinol <=> S-Adenosyl-L-homocysteine + 5-Methoxy-2-methyl-3-(all-trans-polyprenyl)benzene-1,4-diol (R09737, EC 2.1.1.201). Catalysed by demethylmenaquinone methyltransferase / 2-methoxy-6-polyprenyl-1,4-benzoquinol methylase: Mycch_0704.
- Phylloquinone => Phylloquinol. Phylloquinone + NADH + H+ <=> Phylloquinol + NAD+ (R03816, EC 1.6.5.2). Catalysed by NAD(P)H dehydrogenase (quinone): Mycch_1842, Mycch_3115.
- Menaquinone => Menaquinol. Menaquinone + H+ + NADH <=> Menaquinol + NAD+ (R02964, EC 1.6.5.2). Catalysed by NAD(P)H dehydrogenase (quinone): Mycch_1842, Mycch_3115.
- 2-Polyprenyl-6-methoxy-1,4-benzoquinone + S-Adenosyl-L-methionine <=> 2-Polyprenyl-3-methyl-6-methoxy-1,4-benzoquinone + S-Adenosyl-L-homocysteine (R08774). Catalysed by demethylmenaquinone methyltransferase / 2-methoxy-6-polyprenyl-1,4-benzoquinol methylase: Mycch_0704.

The pathway described above: Ubiquinone and other terpenoid-quinone biosynthesis - Mycolicibacterium chubuense
KEGG pathway mcb00130
Class: Metabolism > Metabolism of cofactors and vitamins
